Organism: Galbula dea. Proteins placed by automatic annotation (unreviewed entries).

Sub-pathway: CTP from cytidine
Step 1 of 3: uridine/cytidine kinase (EC 2.7.1.48). Genes: Uck2 (GALDEA_R01242, A0A7K9SNM8), Uckl1_1 (GALDEA_R07988, A0A7K9SXC1), Uck1 (GALDEA_R00390, A0A7K9TG00)
  uridine + ATP = UMP + ADP + H(+) [RHEA:16825]
  cytidine + ATP = CMP + ADP + H(+) [RHEA:24674]

Pathway: CTP biosynthesis via salvage pathway (pyrimidine metabolism) in Galbula dea.
